Organism: Saccharothrix saharensis. Proteins placed by automatic annotation (unreviewed entries).

Sub-pathway: NH(3) and pyruvate from L-alanine
Step 1 of 1: alanine dehydrogenase (EC 1.4.1.1). Genes: FHX81_5303 (A0A543JJ50)
  L-alanine + NAD(+) + H2O = pyruvate + NH4(+) + NADH + H(+) [RHEA:18405]

Pathway: L-alanine degradation via dehydrogenase pathway (amino-acid degradation) in Saccharothrix saharensis.
